Organism: Bacteroides caecimuris. Proteins placed by automatic annotation (unreviewed entries).

Sub-pathway: L-homoserine from L-aspartate
Step 1 of 3: aspartate kinase (EC 2.7.2.4). Genes: A4V03_11080 (A0A1C7H2J7)
  L-aspartate + ATP = 4-phospho-L-aspartate + ADP [RHEA:23776]
Step 1 of 3: aspartate kinase (EC 2.7.2.4); homoserine dehydrogenase (EC 1.1.1.3). Genes: A4V03_14610 (A0A1C7H427)
  L-aspartate + ATP = 4-phospho-L-aspartate + ADP [RHEA:23776]
  L-homoserine + NAD(+) = L-aspartate 4-semialdehyde + NADH + H(+) [RHEA:15757]
  L-homoserine + NADP(+) = L-aspartate 4-semialdehyde + NADPH + H(+) [RHEA:15761]
Step 2 of 3: aspartate-semialdehyde dehydrogenase (EC 1.2.1.11). Genes: asd (A4V03_00360, A0A1C7GVA0)
  L-aspartate 4-semialdehyde + phosphate + NADP(+) = 4-phospho-L-aspartate + NADPH + H(+) [RHEA:24284]

Sub-pathway: L-methionine from L-homocysteine (MetH route)
Step 1 of 1: methionine synthase (EC 2.1.1.13). Genes: A4V03_05800 (A0A1C7GZH0)
  (6S)-5-methyl-5,6,7,8-tetrahydrofolate + L-homocysteine = (6S)-5,6,7,8-tetrahydrofolate + L-methionine [RHEA:11172]

Sub-pathway: O-acetyl-L-homoserine from L-homoserine
Step 1 of 1: homoserine O-acetyltransferase (EC 2.3.1.31). Genes: metAA (A4V03_14660, A0A1C7H3V9)
  L-homoserine + acetyl-CoA = O-acetyl-L-homoserine + CoA [RHEA:13701]

Pathway: L-methionine biosynthesis via de novo pathway (amino-acid biosynthesis) in Bacteroides caecimuris.
